Drug metabolism - cytochrome P450 in Kytococcus schroeteri
Subsystem of 138300.6 (emmamglass/ProbioticsAndWomensHealth), a genome-scale metabolic model of Kytococcus schroeteri. It holds 7 reactions and 7 genes.
The model file names no subsystems; reactions are grouped by the subsystem or pathway that their identifiers have in BiGG, VMH, KEGG or MetaCyc, so a group may be only a fragment of its pathway.
Identifiers like dpc:A6048_13245 are KEGG genes, often of other species, which seem to stand in for this genome's matching genes.

1. Demethylcitalopram:Oxygen Oxidoreductase(Deaminating)(Flavin-Containing) (rxn12039_c), EC 1.4.3.4
   Demethylcitalopram + H2O + O2 → Methanamine + Citalopram aldehyde + H2O2  (cytosol)
   Genes: dpc:A6048_13245

2. Citalopram:oxygen oxidoreductase(deaminating)(flavin-containing) (rxn12038_c), EC 1.4.3.4
   Citalopram + H2O + O2 ⇌ (CH3)2NH + H2O2 + Citalopram aldehyde  (cytosol)
   Genes: dpc:A6048_13245

3. Didemethylcitalopram:Oxygen Oxidoreductase(Deaminating)(Flavin-Containing) (rxn11875_c), EC 1.4.3.4
   Didemethylcitalopram + H2O + O2 → NH3 + H2O2 + Citalopram aldehyde  (cytosol)
   Genes: dpc:A6048_13245

4. 2-phenyl-1,3-propanediol monocarbamate:NAD+ oxidoreductase (rxn11834_c), EC 1.1.1.1
   2-Phenyl-1,3-propanediol monocarbamate + NAD ⇌ 3-Carbamoyl-2-phenylpropionaldehyde + NADH + H+  (cytosol)
   Genes: noy:EXE57_05555 or hal:VNG_2617G or ncl:C5F47_08205 or kse:Ksed_22500 or msm:MSMEG_6616

5. 4-hydroxy-5-phenyltetrahydro-1,3-oxazin-2-one:NAD+ oxidoreductase (rxn11838_c), EC 1.1.1.1
   4-Hydroxy-5-phenyltetrahydro-1,3-oxazin-2-one + NAD → 5-Phenyl-1,3-oxazinane-2,4-dione + NADH + H+  (cytosol)
   Genes: noy:EXE57_05555 or hal:VNG_2617G or ncl:C5F47_08205 or kse:Ksed_22500 or msm:MSMEG_6616

6. alcophosphamide:NAD+ oxidoreductase (rxn11809_c), EC 1.1.1.1
   Aldophosphamide + NADH + H+ ⇌ Alcophosphamide + NAD  (cytosol)
   Genes: noy:EXE57_05555 or hal:VNG_2617G or ncl:C5F47_08205 or kse:Ksed_22500 or msm:MSMEG_6616

7. tamoxifen,NADPH:oxygen oxidoreductase (N-oxide-forming) (rxn11794_c), EC 1.14.13.8
   Tamoxifen + NADPH + O2 ⇌ Tamoxifen N-oxide + H2O + NADP  (cytosol)
   Genes: nml:Namu_2861